A KEGG organism pathway
Organism: Saccharolobus caldissimus (Prokaryotes > Archaea > Thermoproteota > Saccharolobus)
The steps and any description are KEGG's general ones. This genome's genes are matched to them by orthology.
Only part of this genome's gene assignments is listed here.

Reaction sequence 1:
Step 1: D-Gluconic acid => 2-Dehydro-3-deoxy-D-gluconate. D-Gluconic acid <=> 2-Dehydro-3-deoxy-D-gluconate + H2O (R01538, EC 4.2.1.140). Catalysed by gluconate/galactonate dehydratase: SACC_23250, SACC_31330.
Step 2: 2-Dehydro-3-deoxy-D-gluconate => 2-Dehydro-3-deoxy-6-phospho-D-gluconate. ATP + 2-Dehydro-3-deoxy-D-gluconate <=> ADP + 2-Dehydro-3-deoxy-6-phospho-D-gluconate (R01541, EC 2.7.1.178). Catalysed by 2-dehydro-3-deoxyglucono/galactono-kinase: SACC_31310.
Step 3: 2-Dehydro-3-deoxy-6-phospho-D-gluconate <=> D-Glyceraldehyde 3-phosphate + Pyruvate (R05605, EC 4.1.2.55). Catalysed by 2-dehydro-3-deoxy-phosphogluconate/2-dehydro-3-deoxy-6-phosphogalactonate aldolase: SACC_31320.
Step 4: New starting compound: D-Galactonate => 2-Dehydro-3-deoxy-D-galactonate. D-Galactonate <=> 2-Dehydro-3-deoxy-D-galactonate + H2O (R03033, EC 4.2.1.140). Catalysed by gluconate/galactonate dehydratase: SACC_23250, SACC_31330.
Step 5: 2-Dehydro-3-deoxy-D-galactonate => 2-Dehydro-3-deoxy-6-phospho-D-galactonate. ATP + 2-Dehydro-3-deoxy-D-galactonate <=> ADP + 2-Dehydro-3-deoxy-6-phospho-D-galactonate (R03387, EC 2.7.1.178). Catalysed by 2-dehydro-3-deoxyglucono/galactono-kinase: SACC_31310.
Step 6: 2-Dehydro-3-deoxy-6-phospho-D-galactonate => D-Glyceraldehyde 3-phosphate. 2-Dehydro-3-deoxy-6-phospho-D-galactonate <=> Pyruvate + D-Glyceraldehyde 3-phosphate (R01064, EC 4.1.2.55). Catalysed by 2-dehydro-3-deoxy-phosphogluconate/2-dehydro-3-deoxy-6-phosphogalactonate aldolase: SACC_31320.
Step 7: D-Glyceraldehyde 3-phosphate => 3-Phospho-D-glycerate. D-Glyceraldehyde 3-phosphate + NADP+ + H2O <=> 3-Phospho-D-glycerate + NADPH + H+ (R01058, EC 1.2.1.90). Catalysed by glyceraldehyde-3-phosphate dehydrogenase [NAD(P)+]: SACC_31300. Alternatively: D-Glyceraldehyde 3-phosphate + NAD+ + H2O <=> 3-Phospho-D-glycerate + NADH + H+ (R10860, EC 1.2.1.90). Catalysed by glyceraldehyde-3-phosphate dehydrogenase [NAD(P)+]: SACC_31300.

Reaction sequence 2:
Step 1: D-Gluconic acid => 2-Dehydro-3-deoxy-D-gluconate. Reaction R01538 (SACC_23250, SACC_31330), as in step 1 of reaction sequence 1.
Step 2: 2-Dehydro-3-deoxy-D-gluconate <=> D-Glyceraldehyde + Pyruvate (R08570, EC 4.1.2.55). Catalysed by 2-dehydro-3-deoxy-phosphogluconate/2-dehydro-3-deoxy-6-phosphogalactonate aldolase: SACC_31320.
Step 3: New starting compound: D-Galactonate => 2-Dehydro-3-deoxy-D-galactonate. Reaction R03033 (SACC_23250, SACC_31330), as in step 4 of reaction sequence 1.
Step 4: 2-Dehydro-3-deoxy-D-galactonate => D-Glyceraldehyde + Pyruvate. 2-Dehydro-3-deoxy-D-galactonate <=> Pyruvate + D-Glyceraldehyde (R10616, EC 4.1.2.55). Catalysed by 2-dehydro-3-deoxy-phosphogluconate/2-dehydro-3-deoxy-6-phosphogalactonate aldolase: SACC_31320.
Step 5: D-Glyceraldehyde => D-Glycerate. D-Glyceraldehyde + H2O + Acceptor <=> D-Glycerate + Reduced acceptor (R10324, EC 1.2.99.8). Catalysed by glyceraldehyde dehydrogenase large subunit: SACC_23040; glyceraldehyde dehydrogenase medium subunit: SACC_23020; glyceraldehyde dehydrogenase small subunit: SACC_23030.

Reaction sequence 3:
Step 1: D-Fructose 6-phosphate <=> D-arabino-Hex-3-ulose 6-phosphate. D-arabino-Hex-3-ulose 6-phosphate <=> D-Fructose 6-phosphate (R05339, EC 5.3.1.27). Catalysed by 6-phospho-3-hexuloisomerase: SACC_00650.
Step 2: D-arabino-Hex-3-ulose 6-phosphate <=> D-Ribulose 5-phosphate. D-Ribulose 5-phosphate + Formaldehyde <=> D-arabino-Hex-3-ulose 6-phosphate (R05338, EC 4.1.2.43). Catalysed by 3-hexulose-6-phosphate synthase: SACC_01190.
Step 3: D-Ribulose 5-phosphate <=> D-Ribose 5-phosphate. D-Ribose 5-phosphate <=> D-Ribulose 5-phosphate (R01056, EC 5.3.1.6). Catalysed by ribose 5-phosphate isomerase A: SACC_08660.

Reaction sequence 4 (genes listed for only part of it):
Step 1: D-Fructose 6-phosphate + D-Glyceraldehyde 3-phosphate <=> D-Erythrose 4-phosphate + D-Xylulose 5-phosphate (R01067, EC 2.2.1.1). Catalysed by transketolase: SACC_02120, SACC_02130.
Step 2: D-Erythrose 4-phosphate + D-Fructose 6-phosphate <=> Sedoheptulose 7-phosphate + D-Glyceraldehyde 3-phosphate. Reaction R08575.
Step 3: Sedoheptulose 7-phosphate + D-Glyceraldehyde 3-phosphate <=> D-Ribose 5-phosphate + D-Xylulose 5-phosphate (R01641, EC 2.2.1.1). Catalysed by transketolase: SACC_02120, SACC_02130.
Step 4: D-Xylulose 5-phosphate <=> D-Ribulose 5-phosphate. Reaction R01529.
Step 5: D-Ribulose 5-phosphate <=> D-Ribose 5-phosphate. Reaction R01056 (SACC_08660), as in step 3 of reaction sequence 3.

Further reactions:
* D-Fructose 6-phosphate <=> alpha-D-Glucose 6-phosphate. alpha-D-Glucose 6-phosphate <=> D-Fructose 6-phosphate (R13199, EC 5.3.1.9). Catalysed by glucose/mannose-6-phosphate isomerase: SACC_19960.
* alpha-D-Glucose 6-phosphate <=> beta-D-Glucose 6-phosphate (R02739, EC 5.3.1.9). Catalysed by glucose/mannose-6-phosphate isomerase: SACC_19960.
* D-Fructose 1,6-bisphosphate <=> D-Glyceraldehyde 3-phosphate. D-Fructose 1,6-bisphosphate <=> Glycerone phosphate + D-Glyceraldehyde 3-phosphate (R01068, EC 4.1.2.13). Catalysed by fructose 1,6-bisphosphate aldolase/phosphatase: SACC_01800; fructose-bisphosphate aldolase, class I: SACC_31610.
* D-Ribose 5-phosphate <=> 5-Phospho-alpha-D-ribose 1-diphosphate. ATP + D-Ribose 5-phosphate <=> AMP + 5-Phospho-alpha-D-ribose 1-diphosphate (R01049, EC 2.7.6.1). Catalysed by ribose-phosphate pyrophosphokinase: SACC_09260.
* D-Fructose 1,6-bisphosphate => D-Fructose 6-phosphate. D-Fructose 1,6-bisphosphate + H2O <=> D-Fructose 6-phosphate + Orthophosphate (R00762, EC 3.1.3.11). Catalysed by fructose 1,6-bisphosphate aldolase/phosphatase: SACC_01800.
* alpha-D-Glucose 6-phosphate <=> beta-D-Fructose 6-phosphate (R02740, EC 5.3.1.9). Catalysed by glucose/mannose-6-phosphate isomerase: SACC_19960.
* D-Glycerate => 2-Phospho-D-glycerate. D-Glycerate + ATP <=> 2-Phospho-D-glycerate + ADP (R08572, EC 2.7.1.165). Catalysed by glycerate 2-kinase: SACC_03160.
* D-Ribose <=> D-Ribose 5-phosphate. ATP + D-Ribose <=> ADP + D-Ribose 5-phosphate (R01051, EC 2.7.1.15). Catalysed by ribokinase: SACC_18480, SACC_31890.
* alpha-D-Ribose 1-phosphate <=> D-Ribose 5-phosphate (R01057, EC 5.4.2.2). Catalysed by phosphomannomutase / phosphoglucomutase: SACC_01230.
* Deoxyribose <=> 2-Deoxy-D-ribose 5-phosphate. 2-Deoxy-D-ribose 5-phosphate + ADP <=> Deoxyribose + ATP (R02750, EC 2.7.1.15). Catalysed by ribokinase: SACC_18480, SACC_31890.
* D-Glucose => D-Glucono-1,5-lactone. D-Glucose + NADP+ <=> D-Glucono-1,5-lactone + NADPH + H+ (R07147, EC 1.1.1.359). Catalysed by aldose 1-dehydrogenase [NAD(P)+]: SACC_30460, SACC_31420.

This pathway is Pentose phosphate pathway - Saccharolobus caldissimus.
KEGG pathway scas00030
Class: Metabolism > Carbohydrate metabolism

The pentose phosphate pathway is a process of glucose turnover that produces NADPH as reducing equivalents and pentoses as essential parts of nucleotides. There are two different phases in the pathway. One is irreversible oxidative phase in which glucose-6P is converted to ribulose-5P by oxidative decarboxylation, and NADPH is generated. The other is reversible non-oxidative phase in which phosphorylated sugars are interconverted to generate xylulose-5P, ribulose-5P, and ribose-5P. Phosphoribosyl pyrophosphate (PRPP) formed from ribose-5P is an activated compound used in the biosynthesis of histidine and purine/pyrimidine nucleotides. This pathway map also shows the Entner-Doudoroff pathway where 6-P-gluconate is dehydrated and then cleaved into pyruvate and glyceraldehyde-3P.

Modules complete in this genome:
* Non-phosphorylative Entner-Doudoroff pathway, gluconate/galactonate => glycerate (M00309)
* PRPP biosynthesis, ribose-5P => PRPP (M00005)
* Semi-phosphorylative Entner-Doudoroff pathway, gluconate/galactonate => glycerate-3P (M00633)
* Pentose phosphate pathway, archaea, fructose-6P => ribose-5P (M00580)
